Fe-Mo cofactor biosynthesis in Nostoc commune NIES-4072

Class: Cofactor biosynthesis. Proteins placed by automatic annotation (unreviewed entries).

Other members. Genes: NIES4072_61910 (A0A2R5FUQ4), NIES4072_62270 (A0A2R5FUS6), NIES4072_62280 (A0A2R5FUU1)
